Protein modification > lipidation > glycophosphatidylinositol (GPI) anchor addition > GPI pre-assembly > GPI N-acetylglucosamine transferase complex
Amborella trichopoda, MapMan bin assignment (PLAZA 5.0)

Identifier: 18.3.4.1.1
Parent bin: Protein modification > lipidation > glycophosphatidylinositol (GPI) anchor addition > GPI pre-assembly
Child terms with annotated genes: Protein modification > lipidation > glycophosphatidylinositol (GPI) anchor addition > GPI pre-assembly > GPI N-acetylglucosamine transferase complex > component PIG-A (1); Protein modification > lipidation > glycophosphatidylinositol (GPI) anchor addition > GPI pre-assembly > GPI N-acetylglucosamine transferase complex > component PIG-C (1); Protein modification > lipidation > glycophosphatidylinositol (GPI) anchor addition > GPI pre-assembly > GPI N-acetylglucosamine transferase complex > component PIG-H (1); Protein modification > lipidation > glycophosphatidylinositol (GPI) anchor addition > GPI pre-assembly > GPI N-acetylglucosamine transferase complex > component PIG-P (1); Protein modification > lipidation > glycophosphatidylinositol (GPI) anchor addition > GPI pre-assembly > GPI N-acetylglucosamine transferase complex > component PIG-Q (1)

Protein modification > lipidation > glycophosphatidylinositol (GPI) anchor addition > GPI pre-assembly > GPI N-acetylglucosamine transferase complex > component PIG-A (1):
- ATR0315G079

Protein modification > lipidation > glycophosphatidylinositol (GPI) anchor addition > GPI pre-assembly > GPI N-acetylglucosamine transferase complex > component PIG-C (1):
- ATR0618G331

Protein modification > lipidation > glycophosphatidylinositol (GPI) anchor addition > GPI pre-assembly > GPI N-acetylglucosamine transferase complex > component PIG-H (1):
ATR0807G073

Protein modification > lipidation > glycophosphatidylinositol (GPI) anchor addition > GPI pre-assembly > GPI N-acetylglucosamine transferase complex > component PIG-P (1):
ATR0626G354

Protein modification > lipidation > glycophosphatidylinositol (GPI) anchor addition > GPI pre-assembly > GPI N-acetylglucosamine transferase complex > component PIG-Q (1):
ATR0580G208
